Gap junction assembly

Organism: Danio rerio
Source: Reactome R-DRE-190861; GO: gap junction assembly (GO:0016264)

Inferred computationally, by protein orthology, from the curated human pathway; names of forms and residue numbers follow that pathway's proteins.

Parent pathway: Gap junction trafficking
Contains the pathways:
- Oligomerization of connexins into connexons (followed by: Transport of connexons to the plasma membrane)
- Transport of connexons to the plasma membrane

PMID: 8665925, 15033576

Steps in order:

Reaction 1: Synthesis of Cx43
Product: GJA1 (gja1b)
Takes place in: endoplasmic reticulum membrane
PMID: 15536180, 7929580

Genes (sub-pathways included) (3): gja1b, gjb1a, gjb8